A KEGG organism pathway
Organism: Streptomyces cyanogenus (Prokaryotes > Bacteria > Actinomycetota > Streptomyces)
Derived from the reference map by orthology, which does not show that the pathway is active here.

## Reactions
OPC8-CoA => trans-2-Enoyl-OPC8-CoA. OPC8-CoA + FAD <=> trans-2-Enoyl-OPC8-CoA + FADH2 (R07888, EC 1.3.3.6). Catalysed by acyl-CoA oxidase: S1361_29265.
3-Oxo-OPC8-CoA => OPC6-CoA. OPC6-CoA + Acetyl-CoA <=> CoA + 3-Oxo-OPC8-CoA (R07891, EC 2.3.1.16). Catalysed by acetyl-CoA acyltransferase: fadA1 (S1361_01360), fadA2 (S1361_07280), pcaF1 (S1361_11145), fadA3 (S1361_12970), paaJ (S1361_30155).
OPC6-CoA => trans-2-Enoyl-OPC6-CoA. OPC6-CoA + FAD <=> trans-2-Enoyl-OPC6-CoA + FADH2 (R07892, EC 1.3.3.6). Catalysed by acyl-CoA oxidase: S1361_29265.
3-Oxo-OPC6-CoA => OPC4-CoA. OPC4-CoA + Acetyl-CoA <=> CoA + 3-Oxo-OPC6-CoA (R07895, EC 2.3.1.16). Catalysed by acetyl-CoA acyltransferase: fadA1, fadA2, pcaF1, fadA3, paaJ.
OPC4-CoA => trans-2-Enoyl-OPC4-CoA. OPC4-CoA + FAD <=> trans-2-Enoyl-OPC4-CoA + FADH2 (R07896, EC 1.3.3.6). Catalysed by acyl-CoA oxidase: S1361_29265.
3-Oxo-OPC4-CoA => (+)-7-Isojasmonic acid CoA. (+)-7-Isojasmonic acid CoA + Acetyl-CoA <=> CoA + 3-Oxo-OPC4-CoA (R07899, EC 2.3.1.16). Catalysed by acetyl-CoA acyltransferase: fadA1, fadA2, pcaF1, fadA3, paaJ.

This pathway is alpha-Linolenic acid metabolism - Streptomyces cyanogenus.
KEGG pathway scyg00592
Class: Metabolism > Lipid metabolism
